Glyoxylate and dicarboxylate metabolism - Candidatus Planktophila lacus
KEGG pathway plan00630
Organism: Candidatus Planktophila lacus (Prokaryotes > Bacteria > Actinomycetota > Planktophila)
Genes are placed on KEGG's reference pathway by orthology. The organism may not use every step.
Class: Metabolism > Carbohydrate metabolism

Glyoxylate cycle (module M00012, partly present):
1. Acetyl-CoA + Oxaloacetate <=> Citrate. Citrate + CoA <=> Acetyl-CoA + H2O + Oxaloacetate (R00351, EC 2.3.3.1). Catalysed by citrate synthase: A1s21148_00660.
2. Citrate <=> cis-Aconitate. Citrate <=> cis-Aconitate + H2O (R01325, EC 4.2.1.3). Catalysed by aconitate hydratase: A1s21148_04300.
3. cis-Aconitate <=> Isocitrate. Isocitrate <=> cis-Aconitate + H2O (R01900, EC 4.2.1.3). Catalysed by aconitate hydratase: A1s21148_04300.
4. Isocitrate => Glyoxylate. Reaction R00479. No gene is listed for this step.
5. Acetyl-CoA + Glyoxylate => (S)-Malate. Reaction R00472 or R00473 then R10612. No gene is listed for this step.
6. (S)-Malate <=> Oxaloacetate. (S)-Malate + NAD+ <=> Oxaloacetate + NADH + H+ (R00342, EC 1.1.1.37). Catalysed by malate dehydrogenase: A1s21148_05710.

Further reactions:
Propanoyl-CoA => (S)-Methylmalonyl-CoA. ATP + Propanoyl-CoA + HCO3- <=> ADP + Orthophosphate + (S)-Methylmalonyl-CoA (R01859, EC 6.4.1.3). Catalysed by acetyl-CoA/propionyl-CoA/long-chain acyl-CoA carboxylase, biotin carboxylase, biotin carboxyl carrier protein: A1s21148_05610; acetyl-CoA/propionyl-CoA carboxylase carboxyl transferase subunit: A1s21148_02120; propionyl-CoA/long-chain acyl-CoA carboxylase carboxyl transferase subunit: A1s21148_05595.
Glycolate + Oxygen <=> Glyoxylate + Hydrogen peroxide (R00475, EC 1.1.3.15). Catalysed by glycolate dehydrogenase FAD-linked subunit: A1s21148_06560.
Glycine => L-Serine. 5,10-Methylenetetrahydrofolate + Glycine + H2O <=> Tetrahydrofolate + L-Serine (R00945, EC 2.1.2.1). Catalysed by glycine hydroxymethyltransferase: A1s21148_01435.
Glycine => Ammonia. Glycine + Tetrahydrofolate + NAD+ <=> 5,10-Methylenetetrahydrofolate + Ammonia + CO2 + NADH + H+ (R01221, EC 1.4.1.27). Catalysed by glycine cleavage system P protein (glycine dehydrogenase): A1s21148_03525; dihydrolipoyl dehydrogenase: A1s21148_04120; glycine cleavage system T protein (aminomethyltransferase): A1s21148_04110; glycine cleavage system H protein: A1s21148_03500.
2-Oxoglutarate + Glyoxylate => 2-Hydroxy-3-oxoadipate. 2-Hydroxy-3-oxoadipate + CO2 <=> 2-Oxoglutarate + Glyoxylate (R00474, EC 2.2.1.5). Catalysed by multifunctional 2-oxoglutarate metabolism enzyme: kgd (A1s21148_01145).
Glycolate => Glyoxylate. Glycolate + Acceptor <=> Glyoxylate + Reduced acceptor (R00476, EC 1.1.99.14). Catalysed by glycolate dehydrogenase FAD-linked subunit: A1s21148_06560.
L-Glutamate => L-Glutamine. ATP + L-Glutamate + Ammonia <=> ADP + Orthophosphate + L-Glutamine (R00253, EC 6.3.1.2). Catalysed by glutamine synthetase: A1s21148_04170, A1s21148_01855.
Acetate => Acetyl-CoA. ATP + Acetate + CoA <=> AMP + Diphosphate + Acetyl-CoA (R00235, EC 6.2.1.1). Catalysed by acetyl-CoA synthetase: A1s21148_06855.
N-Formylderivatives => Formate. 10-Formyltetrahydrofolate + H2O <=> Formate + Tetrahydrofolate (R00944, EC 3.5.1.10). Catalysed by formyltetrahydrofolate deformylase: A1s21148_00700.

Modules complete in this genome:
Glycine cleavage system (M00621)
